Pentose phosphate pathway in Promethearchaeum syntrophicum

Class: Carbohydrate degradation. Proteins placed by automatic annotation (unreviewed entries).

Sub-pathway: D-ribose 5-phosphate from D-ribulose 5-phosphate (non-oxidative stage)
Step 1 of 1: ribose-5-phosphate isomerase (EC 5.3.1.6). Genes: rpiA (DSAG12_01314, A0A5B9D8B3)
  aldehydo-D-ribose 5-phosphate = D-ribulose 5-phosphate [RHEA:14657]
